# Phytohormone action > gibberellin > biosynthesis > gibberellin 3-oxidase

Organism: Zostera marina
Source: MapMan bin assignment (PLAZA 5.0)

Genes assigned to this bin (2):
- Zosma04g05710
- Zosma05g07360

Identifier: 11.6.1.6
Parent bin: Phytohormone action > gibberellin > biosynthesis
